Tricin biosynthesis

Organism: Humulus lupulus var. lupulus
Source: Plant Reactome R-HLP-9609573; GO: flavonoid biosynthetic process (GO:0009813)

Inferred computationally, by protein orthology, from the curated rice pathway; names of forms and residue numbers follow that pathway's proteins.

Parent pathway: Secondary metabolism

Steps (the source gives no order; links and order are inferred where one step's product is used by another):

Step 1: Conversion of apigenein to luteolin
Equation: NADPH + apigenin + O2 -> H2O + luteolin + NADP+
Location: cytosol
Followed by: step 2

Step 2: Conversion of luteolin to chrysoeriol
Equation: luteolin + AdoMet -> Chrysoeriol + AdoHcy
Location: cytosol
Where:
  AdoMet = S-adenosyl-L-methionine zwitterion
  Chrysoeriol = 4',5,7-trihydroxy-3'-methoxyflavone
  AdoHcy = S-adenosyl-L-homocysteine zwitterion
Followed by: step 3

Step 3: Conversion of chrysoeriol to selgin
Equation: Chrysoeriol + O2 + NADPH -> H2O + Selgin + NADP+
Location: cytosol
Enzyme or catalyst: HUMLU_pri_005355F.g5.t1 [endoplasmic reticulum membrane], flavonoid 3'-monooxygenase activity (EC 1.14.14.82)
Where:
  Selgin = 3'-O-methyltricetin
Followed by: step 4

Step 4: Conversion of selgin to tricin
Equation: Selgin + AdoMet -> Tricin + AdoHcy
Location: cytosol
Enzyme or catalyst: Homologues of ROMT-9, obsolete luteolin O-methyltransferase activity (EC 2.1.1.42)
Where:
  Tricin = 3',5'-di-O-methyltricetin
  Homologues of ROMT-9 = any of HUMLU_pri_008999F.g2.t1, HUMLU_pri_007175F.g2.t1

Members (3): HUMLU_pri_005355F.g5.t1, HUMLU_pri_007175F.g2.t1, HUMLU_pri_008999F.g2.t1